A KEGG organism pathway
Organism: Streptantibioticus cattleyicolor NRRL 8057 = DSM 46488 (Prokaryotes > Bacteria > Actinomycetota > Streptantibioticus)
The steps and any description are KEGG's general ones. This genome's genes are matched to them by orthology.

Reaction sequence 1 (genes listed for only part of it):
1. Acetyl-CoA + Oxaloacetate <=> Citrate. Citrate + CoA <=> Acetyl-CoA + H2O + Oxaloacetate (R00351, EC 2.3.3.1). Catalysed by citrate synthase: SCAT_0863, SCAT_0864, gltA (SCAT_1837), citA (SCAT_2400).
2. Citrate <=> cis-Aconitate. Citrate <=> cis-Aconitate + H2O (R01325, EC 4.2.1.3). Catalysed by aconitate hydratase: citB (SCAT_4671).
3. cis-Aconitate <=> Isocitrate. Isocitrate <=> cis-Aconitate + H2O (R01900, EC 4.2.1.3). Catalysed by aconitate hydratase: citB.
4. Isocitrate => Glyoxylate. Reaction R00479. No gene is listed for this step.
5. Acetyl-CoA + Glyoxylate => (S)-Malate. (S)-Malate + CoA <=> Acetyl-CoA + H2O + Glyoxylate (R00472, EC 2.3.3.9). Catalysed by malate synthase: aceB (SCAT_4782). Alternatively: L-Malyl-CoA <=> Acetyl-CoA + Glyoxylate (R00473, EC 4.1.3.24). Catalysed by malyl-CoA/(S)-citramalyl-CoA lyase: SCAT_4364. Then: L-Malyl-CoA + H2O <=> (S)-Malate + CoA (R10612). No gene is listed for this reaction.
6. (S)-Malate <=> Oxaloacetate. (S)-Malate + NAD+ <=> Oxaloacetate + NADH + H+ (R00342, EC 1.1.1.37). Catalysed by malate dehydrogenase: mdh (SCAT_3714).

Reaction sequence 2:
1. Propanoyl-CoA => (S)-Methylmalonyl-CoA. ATP + Propanoyl-CoA + HCO3- <=> ADP + Orthophosphate + (S)-Methylmalonyl-CoA (R01859, EC 6.4.1.3). Catalysed by propionyl-CoA carboxylase beta subunit: yqjD (SCAT_0061); acetyl-CoA/propionyl-CoA/long-chain acyl-CoA carboxylase, biotin carboxylase, biotin carboxyl carrier protein: bccA (SCAT_3815); acetyl-CoA/propionyl-CoA carboxylase carboxyl transferase subunit: accD (SCAT_p0298); propionyl-CoA/long-chain acyl-CoA carboxylase carboxyl transferase subunit: yqjD (SCAT_3820); acyl-CoA carboxylase epsilon subunit: SCAT_3819.
2. (S)-Methylmalonyl-CoA => (R)-Methylmalonyl-CoA. (R)-Methylmalonyl-CoA <=> (S)-Methylmalonyl-CoA (R02765, EC 5.1.99.1). Catalysed by methylmalonyl-CoA/ethylmalonyl-CoA epimerase: SCAT_4216.
3. (R)-Methylmalonyl-CoA <=> Succinyl-CoA (R00833, EC 5.4.99.2). Catalysed by methylmalonyl-CoA mutase, N-terminal domain: SCAT_3766.

Further reactions:
Acetyl-CoA => Acetoacetyl-CoA. 2 Acetyl-CoA <=> CoA + Acetoacetyl-CoA (R00238, EC 2.3.1.9). Catalysed by acetyl-CoA C-acetyltransferase: SCAT_0751, thlA (SCAT_2098), fadI (SCAT_3467), mmgA (SCAT_4217), SCAT_5102, yhfS (SCAT_p1291).
(2S)-Ethylmalonyl-CoA <=> (2R)-Ethylmalonyl-CoA (R09979, EC 5.1.99.1). Catalysed by methylmalonyl-CoA/ethylmalonyl-CoA epimerase: SCAT_4216.
(2R)-Ethylmalonyl-CoA <=> (2S)-Methylsuccinyl-CoA (R09292, EC 5.4.99.63). Catalysed by ethylmalonyl-CoA mutase: meaA (SCAT_4858).
L-erythro-3-Methylmalyl-CoA => Propanoyl-CoA + Glyoxylate. Propanoyl-CoA + Glyoxylate <=> L-erythro-3-Methylmalyl-CoA (R00934, EC 4.1.3.24). Catalysed by malyl-CoA/(S)-citramalyl-CoA lyase: SCAT_4364.
2-Phosphoglycolate => Glycolate. 2-Phosphoglycolate + H2O <=> Glycolate + Orthophosphate (R01334, EC 3.1.3.18). Catalysed by phosphoglycolate phosphatase: SCAT_2427.
Glycolate + Oxygen <=> Glyoxylate + Hydrogen peroxide (R00475, EC 1.1.3.15). Catalysed by glycolate dehydrogenase FAD-linked subunit: glcD (SCAT_1956).
Hydrogen peroxide => Oxygen. 2 Hydrogen peroxide <=> Oxygen + 2 H2O (R00009, EC 1.11.1.6). Catalysed by catalase: katE (SCAT_0269), katA (SCAT_4071), katA (SCAT_4771).
Glycine => L-Serine. 5,10-Methylenetetrahydrofolate + Glycine + H2O <=> Tetrahydrofolate + L-Serine (R00945, EC 2.1.2.1). Catalysed by glycine hydroxymethyltransferase: glyA (SCAT_3753), glyA (SCAT_4186), glyA (SCAT_4302).
Glycine => Ammonia. Glycine + Tetrahydrofolate + NAD+ <=> 5,10-Methylenetetrahydrofolate + Ammonia + CO2 + NADH + H+ (R01221, EC 1.4.1.27). Catalysed by glycine cleavage system P protein (glycine dehydrogenase): gcvP (SCAT_0704); dihydrolipoyl dehydrogenase: lpd (SCAT_0117), lpdV (SCAT_1303); glycine cleavage system T protein (aminomethyltransferase): gcvT (SCAT_4304); glycine cleavage system H protein: gcvH (SCAT_4303).
L-Glutamate => L-threo-3-Methylaspartate. L-threo-3-Methylaspartate <=> L-Glutamate (R00262, EC 5.4.99.1). Catalysed by methylaspartate mutase sigma subunit: SCAT_p1371; methylaspartate mutase epsilon subunit: SCAT_p1372.
Glyoxylate => 2-Hydroxy-3-oxopropanoate. 2 Glyoxylate <=> 2-Hydroxy-3-oxopropanoate + CO2 (R00013, EC 4.1.1.47). Catalysed by tartronate-semialdehyde synthase: gcl (SCAT_4772).
Formate <=> CO2. Formate + NAD+ <=> H+ + CO2 + NADH (R00519, EC 1.17.1.9). Catalysed by formate dehydrogenase major subunit: SCAT_5453; formate dehydrogenase iron-sulfur subunit: fdxH (SCAT_5454).
2-Oxoglutarate + Glyoxylate => 2-Hydroxy-3-oxoadipate. 2-Hydroxy-3-oxoadipate + CO2 <=> 2-Oxoglutarate + Glyoxylate (R00474, EC 2.2.1.5). Catalysed by multifunctional 2-oxoglutarate metabolism enzyme: kgd (SCAT_4124).
Glycolate => Glyoxylate. Glycolate + Acceptor <=> Glyoxylate + Reduced acceptor (R00476, EC 1.1.99.14). Catalysed by glycolate dehydrogenase FAD-linked subunit: glcD.
L-Glutamate => L-Glutamine. ATP + L-Glutamate + Ammonia <=> ADP + Orthophosphate + L-Glutamine (R00253, EC 6.3.1.2). Catalysed by glutamine synthetase: SCAT_1093, glnA (SCAT_1319), glnA (SCAT_1343), SCAT_5195.
Hydroxypyruvate <=> 2-Hydroxy-3-oxopropanoate (R01394, EC 5.3.1.22). Catalysed by hydroxypyruvate isomerase: SCAT_4774, ygbM (SCAT_p1620).
D-Glycerate <=> 2-Hydroxy-3-oxopropanoate. D-Glycerate + NAD+ <=> 2-Hydroxy-3-oxopropanoate + NADH + H+ (R01745, EC 1.1.1.60). Catalysed by 2-hydroxy-3-oxopropionate reductase: garR (SCAT_4773).
D-Glycerate <=> 2-Hydroxy-3-oxopropanoate. D-Glycerate + NADP+ <=> 2-Hydroxy-3-oxopropanoate + NADPH + H+ (R01747, EC 1.1.1.60). Catalysed by 2-hydroxy-3-oxopropionate reductase: garR.
D-Glycerate => 2-Phospho-D-glycerate. D-Glycerate + ATP <=> 2-Phospho-D-glycerate + ADP (R08572, EC 2.7.1.165). Catalysed by glycerate 2-kinase: glxK (SCAT_4853).
Acetate => Acetyl-CoA. ATP + Acetate + CoA <=> AMP + Diphosphate + Acetyl-CoA (R00235, EC 6.2.1.1). Catalysed by acetyl-CoA synthetase: acsA (SCAT_2873), SCAT_4769.
4-Hydroxy-2-oxoglutarate <=> Pyruvate + Glyoxylate (R00470, EC 4.1.3.42). Catalysed by 2-dehydro-3-deoxyphosphogluconate aldolase / (4S)-4-hydroxy-2-oxoglutarate aldolase: eda (SCAT_1386), SCAT_4791.
N-Formylderivatives => Formate. 10-Formyltetrahydrofolate + H2O <=> Formate + Tetrahydrofolate (R00944, EC 3.5.1.10). Catalysed by formyltetrahydrofolate deformylase: purU (SCAT_2387).

Compounds on the reference map, across all species:
Oxygen; CO2; Ammonia; Pyruvate; Acetyl-CoA; L-Glutamate; 2-Oxoglutarate; Hydrogen peroxide; Acetate; Oxaloacetate; Glycine; Succinate; Glyoxylate; L-Aspartate; Formate; L-Glutamine; L-Serine; Succinyl-CoA; Propanoyl-CoA; Glycerone phosphate; Butanoyl-CoA; (S)-Malate; Citrate; Glycolate; Hydroxypyruvate; 3-Phospho-D-glycerate; Oxalate; D-Glycerate; Glycolaldehyde; Isocitrate; Oxalyl-CoA; Acetoacetyl-CoA; cis-Aconitate; meso-Tartaric acid; 2-Phospho-D-glycerate; (S)-Methylmalonyl-CoA; Formyl-CoA; Crotonoyl-CoA; Pentanoyl-CoA; (R,R)-Tartaric acid; Dihydroxyfumarate; 2-Phosphoglycolate; 4-Hydroxy-2-oxoglutarate; 2-Hydroxy-3-oxopropanoate; D-Ribulose 1,5-bisphosphate; (R)-Methylmalonyl-CoA; Ethylene glycol; Mesaconate; 3-Ethylmalate; 3-Oxalomalate; 3-Propylmalate; Formyl phosphate; 2-Hydroxy-3-oxoadipate; 2-Hydroxy-3-oxosuccinate; trans-2,3-Epoxysuccinate; (R)-3-Hydroxybutanoyl-CoA; L-threo-3-Methylaspartate; L-Malyl-CoA; Iminoaspartate; L-erythro-3-Methylmalyl-CoA; 2-Methylfumaryl-CoA; N-Formylderivatives; (2S)-Ethylmalonyl-CoA; (2S)-Methylsuccinyl-CoA; D-erythro-3-Hydroxyaspartate; (2R)-Ethylmalonyl-CoA; D-Ribulose 1-phosphate

This pathway is Glyoxylate and dicarboxylate metabolism - Streptantibioticus cattleyicolor NRRL 8057 = DSM 46488.
KEGG pathway sct00630
Class: Metabolism > Carbohydrate metabolism

Modules complete in this genome:
Glycine cleavage system (M00621)

Related pathways:
Glycolysis / Gluconeogenesis; Citrate cycle (TCA cycle); Pentose phosphate pathway; Ascorbate and aldarate metabolism; Fatty acid degradation; Purine metabolism; Alanine, aspartate and glutamate metabolism; Glycine, serine and threonine metabolism; Cysteine and methionine metabolism; Pyruvate metabolism; Carbon fixation by Calvin cycle; Vitamin B6 metabolism; Nitrogen metabolism
